Tryptophan metabolism - Lingula anatina
KEGG pathway lak00380
Organism: Lingula anatina (Eukaryotes > Animals > other Protostomes > Brachiopoda)
The steps and any description are KEGG's general ones. This genome's genes are matched to them by orthology.
Class: Metabolism > Amino acid metabolism

Tryptophan metabolism, tryptophan => kynurenine => 2-aminomuconate (module M00038, complete in this genome):
1. L-Tryptophan => L-Formylkynurenine. L-Tryptophan + Oxygen <=> L-Formylkynurenine (R00678, EC 1.13.11.11, 1.13.11.52). Catalysed by tryptophan 2,3-dioxygenase: 106154318, 106154798; indoleamine 2,3-dioxygenase: 106161424, 106162758, 106162759, 106162760, 106162816, 106176942, 106176946, 106182094.
2. L-Formylkynurenine => L-Kynurenine. L-Formylkynurenine + H2O <=> Formate + L-Kynurenine (R01959, EC 3.5.1.9). Catalysed by arylformamidase: 106180725, 106180748.
3. L-Kynurenine => 3-Hydroxy-L-kynurenine. L-Kynurenine + Oxygen + NADPH + H+ <=> 3-Hydroxy-L-kynurenine + NADP+ + H2O (R01960, EC 1.14.13.9). Catalysed by kynurenine 3-monooxygenase: 106173625.
4. 3-Hydroxy-L-kynurenine => 3-Hydroxyanthranilate. 3-Hydroxy-L-kynurenine + H2O <=> 3-Hydroxyanthranilate + L-Alanine (R02668, EC 3.7.1.3). Catalysed by kynureninase: 106167795.
5. 3-Hydroxyanthranilate => 2-Amino-3-carboxymuconate semialdehyde. 3-Hydroxyanthranilate + Oxygen <=> 2-Amino-3-carboxymuconate semialdehyde (R02665, EC 1.13.11.6). Catalysed by 3-hydroxyanthranilate 3,4-dioxygenase: 106152037.
6. 2-Amino-3-carboxymuconate semialdehyde => 2-Aminomuconate semialdehyde. 2-Amino-3-carboxymuconate semialdehyde <=> 2-Aminomuconate semialdehyde + CO2 (R04323, EC 4.1.1.45). Catalysed by aminocarboxymuconate-semialdehyde decarboxylase: 106167821, LOC106178976 (106178976).
7. 2-Aminomuconate semialdehyde => 2-Aminomuconate. 2-Aminomuconate semialdehyde + NAD+ + H2O <=> 2-Aminomuconate + H+ + NADH (R03889, EC 1.2.1.32). Catalysed by aminomuconate-semialdehyde dehydrogenase: LOC106166813 (106166813).

Melatonin biosynthesis, animals, tryptophan => serotonin => melatonin (module M00037, partly present):
1. L-Tryptophan => 5-Hydroxy-L-tryptophan. Tetrahydrobiopterin + L-Tryptophan + Oxygen <=> 5-Hydroxy-L-tryptophan + Dihydrobiopterin + H2O (R01814, EC 1.14.16.4). Catalysed by tryptophan 5-monooxygenase: 106175748.
2. 5-Hydroxy-L-tryptophan => Serotonin. 5-Hydroxy-L-tryptophan <=> Serotonin + CO2 (R02701, EC 4.1.1.28). Catalysed by aromatic-L-amino-acid/L-tryptophan decarboxylase: 106162865, 106180504, 106181427.
3. Serotonin => N-Acetylserotonin. Reaction R02911. No gene is listed for this step.
4. N-Acetylserotonin => Melatonin. Reaction R03130. No gene is listed for this step.

Further reactions:
L-Tryptophan => Tryptamine. L-Tryptophan <=> Tryptamine + CO2 (R00685, EC 4.1.1.105, 4.1.1.28). Catalysed by aromatic-L-amino-acid/L-tryptophan decarboxylase: 106162865, 106180504, 106181427.
3-Hydroxyanthranilate => Cinnavalininate. 2 3-Hydroxyanthranilate + 4 Oxygen <=> Cinnavalininate + 2 Superoxide + 2 Hydrogen peroxide + 2 H+ (R02670, EC 1.11.1.6). Catalysed by catalase: 106176224.
Indole-3-acetaldehyde => Indole-3-acetate. Indole-3-acetaldehyde + NAD+ + H2O <=> Indole-3-acetate + NADH + H+ (R02678, EC 1.2.1.3). Catalysed by aldehyde dehydrogenase (NAD+): 106150446, 106150950, 106156945, 106156990, 106166481, 106171245, 106176949; aldehyde dehydrogenase family 9 member A1: LOC106174689 (106174689); aldehyde dehydrogenase family 7 member A1: 106170433, 106172052.
(Indol-3-yl)acetamide => Indole-3-acetate. (Indol-3-yl)acetamide + H2O <=> Indole-3-acetate + Ammonia (R03096, EC 3.5.1.4). Catalysed by amidase: 106162360, 106162361, 106162363, 106162385, 106162386, 106162390, 106179616.
L-Formylkynurenine => Formylanthranilate. L-Formylkynurenine + H2O <=> Formylanthranilate + L-Alanine (R03936, EC 3.7.1.3). Catalysed by kynureninase: 106167795.
Formylanthranilate => Anthranilate. Formylanthranilate + H2O <=> Formate + Anthranilate (R00988, EC 3.5.1.9). Catalysed by arylformamidase: 106180725, 106180748.
L-Kynurenine => Anthranilate. L-Kynurenine + H2O <=> Anthranilate + L-Alanine (R00987, EC 3.7.1.3). Catalysed by kynureninase: 106167795.
L-Kynurenine => 4-(2-Aminophenyl)-2,4-dioxobutanoate. L-Kynurenine + 2-Oxoglutarate <=> 4-(2-Aminophenyl)-2,4-dioxobutanoate + L-Glutamate (R01956, EC 2.6.1.7). Catalysed by kynurenine---oxoglutarate transaminase / cysteine-S-conjugate beta-lyase / glutamine---phenylpyruvate transaminase: 106177683, 106178728, 106178736; kynurenine/2-aminoadipate aminotransferase: 106160078, 106165407, 106165650, 106173073, 106178615, 106178619.
3-Hydroxy-L-kynurenine => 4-(2-Amino-3-hydroxyphenyl)-2,4-dioxobutanoate. 3-Hydroxy-L-kynurenine + 2-Oxoglutarate <=> 4-(2-Amino-3-hydroxyphenyl)-2,4-dioxobutanoate + L-Glutamate (R04171, EC 2.6.1.7). Catalysed by kynurenine---oxoglutarate transaminase / cysteine-S-conjugate beta-lyase / glutamine---phenylpyruvate transaminase: 106177683, 106178728, 106178736; kynurenine/2-aminoadipate aminotransferase: 106160078, 106165407, 106165650, 106173073, 106178615, 106178619.
3-Hydroxykynurenamine => 4,8-Dihydroxyquinoline. 3-Hydroxykynurenamine + Oxygen <=> 4,8-Dihydroxyquinoline + Ammonia + Hydrogen peroxide (R04907, EC 1.4.3.4). Catalysed by monoamine oxidase: 106151999, 106158573, 106160014, 106161269, 106161270, 106177557.
2-Oxoadipate => Glutaryl-CoA. 2-Oxoadipate + CoA + NAD+ <=> Glutaryl-CoA + CO2 + NADH + H+ (R01933, EC 1.2.1.-). Catalysed by dihydrolipoyl dehydrogenase: 106179947, 106181444; 2-oxoglutarate dehydrogenase E2 component (dihydrolipoamide succinyltransferase): 106171429; 2-oxoadipate dehydrogenase E1 component: 106169636, 106176283, 106178702.
Glutaryl-CoA => Crotonoyl-CoA. Glutaryl-CoA + Electron-transferring flavoprotein <=> Crotonoyl-CoA + Reduced electron-transferring flavoprotein + CO2 (R02488, EC 1.3.8.6). Catalysed by glutaryl-CoA dehydrogenase: 106174033, 106176583.
Crotonoyl-CoA => (S)-3-Hydroxybutanoyl-CoA. (S)-3-Hydroxybutanoyl-CoA <=> Crotonoyl-CoA + H2O (R03026, EC 4.2.1.17). Catalysed by enoyl-CoA hydratase: 106169615; enoyl-CoA hydratase / 3-hydroxyacyl-CoA dehydrogenase / 3,2-trans-enoyl-CoA isomerase: 106165251; enoyl-CoA hydratase / long-chain 3-hydroxyacyl-CoA dehydrogenase: 106173898.
(S)-3-Hydroxybutanoyl-CoA => Acetoacetyl-CoA. (S)-3-Hydroxybutanoyl-CoA + NAD+ <=> Acetoacetyl-CoA + NADH + H+ (R01975, EC 1.1.1.35). Catalysed by 3-hydroxyacyl-CoA dehydrogenase: 106150701, 106158000; enoyl-CoA hydratase / 3-hydroxyacyl-CoA dehydrogenase / 3,2-trans-enoyl-CoA isomerase: 106165251.
Acetoacetyl-CoA => Acetyl-CoA. 2 Acetyl-CoA <=> CoA + Acetoacetyl-CoA (R00238, EC 2.3.1.9). Catalysed by acetyl-CoA C-acetyltransferase: 106153726, 106159155, 106165135.
5-Hydroxy-L-tryptophan => 5-Hydroxy-N-formylkynurenine. 5-Hydroxy-L-tryptophan + Oxygen <=> 5-Hydroxy-N-formylkynurenine (R02702, EC 1.13.11.52). Catalysed by indoleamine 2,3-dioxygenase: 106161424, 106162758, 106162759, 106162760, 106162816, 106176942, 106176946, 106182094.
5-Hydroxy-N-formylkynurenine => 5-Hydroxykynurenine. 5-Hydroxy-N-formylkynurenine + H2O <=> 5-Hydroxykynurenine + Formate (R04911, EC 3.5.1.9). Catalysed by arylformamidase: 106180725, 106180748.
5-Hydroxykynurenine => 5-Hydroxykynurenamine. 5-Hydroxykynurenamine + CO2 <=> 5-Hydroxykynurenine (R04909, EC 4.1.1.28). Catalysed by aromatic-L-amino-acid/L-tryptophan decarboxylase: 106162865, 106180504, 106181427.
5-Hydroxykynurenamine => 4,6-Dihydroxyquinoline. 5-Hydroxykynurenamine + H2O + Oxygen <=> 4,6-Dihydroxyquinoline + Ammonia + Hydrogen peroxide + H2O (R04908, EC 1.4.3.4). Catalysed by monoamine oxidase: 106151999, 106158573, 106160014, 106161269, 106161270, 106177557.
Serotonin => 5-Hydroxyindoleacetaldehyde. Serotonin + H2O + Oxygen <=> 5-Hydroxyindoleacetaldehyde + Ammonia + Hydrogen peroxide (R02908, EC 1.4.3.4). Catalysed by monoamine oxidase: 106151999, 106158573, 106160014, 106161269, 106161270, 106177557.
5-Hydroxyindoleacetaldehyde => 5-Hydroxyindoleacetate. 5-Hydroxyindoleacetaldehyde + NAD+ + H2O <=> 5-Hydroxyindoleacetate + H+ + NADH (R04903, EC 1.2.1.3). Catalysed by aldehyde dehydrogenase (NAD+): 106150446, 106150950, 106156945, 106156990, 106166481, 106171245, 106176949; aldehyde dehydrogenase family 9 member A1: LOC106174689; aldehyde dehydrogenase family 7 member A1: 106170433, 106172052.
Serotonin => Formyl-5-hydroxykynurenamine. Serotonin + Oxygen <=> Formyl-5-hydroxykynurenamine (R02909, EC 1.13.11.52). Catalysed by indoleamine 2,3-dioxygenase: 106161424, 106162758, 106162759, 106162760, 106162816, 106176942, 106176946, 106182094.
Serotonin => N-Methylserotonin. S-Adenosyl-L-methionine + Serotonin <=> S-Adenosyl-L-homocysteine + N-Methylserotonin (R02910, EC 2.1.1.49). Catalysed by methyltransferase: 106157416, 106157421, 106157433, 106157912, 106157913, 106157914, 106162346, 106165307, 106170527, 106180314, 106181959.
Melatonin => Formyl-N-acetyl-5-methoxykynurenamine. Melatonin + Oxygen <=> Formyl-N-acetyl-5-methoxykynurenamine (R03628, EC 1.13.11.52). Catalysed by indoleamine 2,3-dioxygenase: 106161424, 106162758, 106162759, 106162760, 106162816, 106176942, 106176946, 106182094.
Tryptamine => Indole-3-acetaldehyde. Tryptamine + H2O + Oxygen <=> Indole-3-acetaldehyde + Ammonia + Hydrogen peroxide (R02173, EC 1.4.3.22, 1.4.3.4). Catalysed by monoamine oxidase: 106151999, 106158573, 106160014, 106161269, 106161270, 106177557; diamine oxidase: 106153941, 106161605, 106162659, 106164094, 106169091, 106175867, 106179266, 106181241.
Tryptamine => N-Methyltryptamine. S-Adenosyl-L-methionine + Tryptamine <=> S-Adenosyl-L-homocysteine + N-Methyltryptamine (R02174, EC 2.1.1.49). Catalysed by methyltransferase: 106157416, 106157421, 106157433, 106157912, 106157913, 106157914, 106162346, 106165307, 106170527, 106180314, 106181959.

Compounds on the reference map, across all species:
Acetyl-CoA; L-Tryptophan; Anthranilate; 2-Oxoadipate; L-Kynurenine; Indolepyruvate; Acetoacetyl-CoA; Tryptamine; Indole; Glutaryl-CoA; 3-Hydroxyanthranilate; Indole-3-acetaldehyde; 5-Hydroxy-L-tryptophan; Serotonin; Crotonoyl-CoA; Indole-3-acetate; Indole-3-ethanol; N-Acetylserotonin; 7,8-Dihydroxykynurenate; (S)-3-Hydroxybutanoyl-CoA; 7,8-Dihydro-7,8-dihydroxykynurenate; 4-(2-Aminophenyl)-2,4-dioxobutanoate; Melatonin; 4-Hydroxy-2-quinolinecarboxylic acid; 2-Aminophenol; 2-Aminophenoxazin-3-one; N-Acetylisatin; 2-Aminomuconate; N-Acetylindoxyl; Xanthurenic acid; (Indol-3-yl)acetamide; L-Formylkynurenine; 2,3-Dihydroxyindole; Indole-3-acetaldehyde oxime; 3-Indoleacetonitrile; 3-Hydroxy-L-kynurenine; (Indol-3-yl)glycolaldehyde; gamma-Oxalocrotonate; 2-Formylaminobenzaldehyde; Quinolinate; 2-Aminomuconate semialdehyde; 2-Amino-3-carboxymuconate semialdehyde; 5-Hydroxyindoleacetaldehyde; 5-Hydroxyindoleacetate; 3-Hydroxykynurenamine; 4,8-Dihydroxyquinoline; 5-Hydroxykynurenamine; 4,6-Dihydroxyquinoline; Cinnavalininate; 5-(3'-Carboxy-3'-oxopropenyl)-4,6-dihydroxypicolinate; Formyl-N-acetyl-5-methoxykynurenamine; 6-Hydroxymelatonin; 3-Methylindolepyruvate; 4-(2-Amino-3-hydroxyphenyl)-2,4-dioxobutanoate; 5-Hydroxyindolepyruvate; Formyl-5-hydroxykynurenamine; 5-Hydroxy-N-formylkynurenine; 5-Hydroxykynurenine; 4-(2-Amino-5-hydroxyphenyl)-2,4-dioxobutanoate; Formylanthranilate; 5-(2'-Formylethyl)-4,6-dihydroxypicolinate; 5-(2'-Carboxyethyl)-4,6-dihydroxypicolinate; 5-(3'-Carboxy-3'-oxopropyl)-4,6-dihydroxypicolinate; Indoxyl; 5-Methoxytryptamine; 5-Methoxyindoleacetate; 6-Hydroxykynurenate; 8-Methoxykynurenate; 3-Methoxyanthranilate; 5-Hydroxyindoleacetylglycine; 3-Methyldioxyindole; 2-Formaminobenzoylacetate; Glucobrassicin; N-Methylserotonin; N-Methyltryptamine; Skatole; Picolinic acid; Indolylmethylthiohydroximate; Indolylmethyl-desulfoglucosinolate; S-(Indolylmethylthiohydroximoyl)-L-cysteine; N-Hydroxyl-tryptamine; (R)-(Indol-3-yl)lactate; 2-Oxoindole-3-acetate

Modules complete in this genome:
Tryptophan metabolism, tryptophan => kynurenine => 2-aminomuconate (M00038)
NAD biosynthesis, tryptophan => quinolinate => NAD (M00912)

Related pathways:
Glycolysis / Gluconeogenesis; Phenylalanine, tyrosine and tryptophan biosynthesis; Nicotinate and nicotinamide metabolism
